# crb-1
Organism: Caenorhabditis elegans

Ligands in cell-cell communication lists:
ensh-1: listed by Armingol 2022; Cell adhesion; secreted; Fibrogenin like to Important for apical junction; putative based on literature